Sec pathway in Alkalibacter rhizosphaerae ES005

Genome GCF_017352215.1 (Clostridia); 7 of 9 orthologous groups present.

- SecA, Preprotein translocase subunit SecA (COG0653): J0B03_RS09345 (WP_207299345.1, 837 aa)
- SecE, Preprotein translocase subunit SecE (COG0690): J0B03_RS06555 (WP_207298846.1, 84 aa)
- SecG, Protein translocase subunit SecG (COG1314): J0B03_RS10515 (WP_207299557.1, 75 aa)
- SecY, Preprotein translocase subunit SecY (COG0201): J0B03_RS06385 (WP_207298815.1, 418 aa)
- Srp, Signal recognition particle GTPase Srp/Ffh (COG0541): J0B03_RS01120 (WP_207300064.1, 444 aa)
- FtsY, Signal recognition particle GTPase FtsY (COG0552): J0B03_RS01130 (WP_207300066.1, 302 aa)
- YidC, Membrane protein insertase Oxa1/YidC/SpoIIIJ (COG0706): J0B03_RS03485 (WP_207300483.1, 241 aa), J0B03_RS06970 (WP_207298919.1, 224 aa)
Not found in this genome: SecB (COG1952), Oxa1 (COG1422)
